Toll-like receptor signaling pathway - Trichomycterus rosablanca
KEGG pathway trn04620
Organism: Trichomycterus rosablanca (Eukaryotes > Animals > Fishes > Siluriformes)
The steps and any description are KEGG's general ones. This genome's genes are matched to them by orthology.
Class: Organismal Systems > Immune system

Interactions and regulation (reference wiring, genes placed by orthology)
- tlr1 binds tlr18/tlr2.
- tlr18/tlr2 activates rac1b/rac1a and the complex of myd88 + tollip/134331233 [TOLLIP] + tirap.
- rac1b/rac1a activates pik3cb group (pik3cb, pik3ca, pik3cd, pik3r1, pik3r3b, zgc:158659).
- pik3cb group indirectly activates akt3a group (akt3a, akt2, akt1, akt3b).
- akt3a group indirectly activates nfkb1/rela.
- nfkb1/rela induces expression of tnfa, il1b, il6, il12a/il12ba/il12b2, cxcl8b.3/cxcl19/cxcl8a and 134312020 [CCL3].
- 134324267 [TLR6] binds tlr18/tlr2.
- myd88 activates fadd and the complex of irak1 + irak4.
- fadd activates casp8 group (casp8, casp8l1, casp10, 134316472 [CASP8]).
- tab1 binds tab2 and map3k7.
- map3k7 activates ikbkb, map2k6 and map2k4b/map2k4a/map2k7 by phosphorylation.
- ikbkb phosphorylates nfkbiaa/nfkbiab.
- nfkbiaa/nfkbiab inhibits nfkb1/rela.
- map2k4b/map2k4a/map2k7 phosphorylates mapk8a group (mapk8a, mapk8b, mapk9, mapk10).
- mapk8a group phosphorylates fosab group (fosab, june, jun, si:ch211-153j24.3, 134325251 [FOS], 134312443 [JUN]).
- fosab group induces expression of tnfa, il1b, il6, il12a/il12ba/il12b2, cxcl8b.3/cxcl19/cxcl8a and 134312020 [CCL3].
- map2k6 phosphorylates mapk11 group (mapk11, mapk14a, mapk13, mapk12b, mapk12a, zgc:171775).
- mapk11 group activates fosab group.
- The complex of ikbkb + chuk + ikbkg activates nfkb1.
- 134315113 [TLR4] activates myd88.
- map3k8 inhibits nfkb1.
- map3k8 phosphorylates map2k1/map2k2b/map2k2a.
- map2k1/map2k2b/map2k2a phosphorylates mapk3/mapk1.
- mapk3/mapk1 activates fosab group.
- irf5 induces expression of tnfa, il1b, il6, il12a/il12ba/il12b2, cxcl8b.3/cxcl19/cxcl8a, 134312020 [CCL3] and 134301647 [IFNA] group (134301647 [IFNA], 134301662 [IFNA], 134301672 [IFNA], 134301682 [IFNA], 134309219 [IFNA]).
- tlr9 activates myd88.
- myd88 activates irak1.
- tlr3 activates ticam1.
- ticam1 activates traf3 and ripk1l.
- ripk1l activates map3k7.
- traf3 activates the complex of tbk1 + ikbke.
- The complex of tbk1 + ikbke activates irf7 and irf3 by phosphorylation.
- irf7 induces expression of 134301647 [IFNA] group.
- irf3 induces expression of cd40.
- tlr7/134324044 [TLR8] binds myd88.
- irak4 activates irak1 by phosphorylation.
- irak1 activates irf7 by phosphorylation.
- chuk phosphorylates irf7.
- 134301647 [IFNA] group activates 134323859 [IFNAR2].
- 134323859 [IFNAR2] activates jak1/134312101 [JAK1] and tyk2.
- tyk2 activates the complex of irf9 + stat2 + stat1a/134324528 [STAT1].
- jak1/134312101 [JAK1] activates the complex of irf9 + stat2 + stat1a/134324528 [STAT1].

Genes
- pik3cb (134302280): phosphatidylinositol-4,5-bisphosphate 3-kinase catalytic subunit alpha/beta/delta [K00922; EC 2.7.1.153]
- pik3ca (134331923): phosphatidylinositol-4,5-bisphosphate 3-kinase catalytic subunit alpha/beta/delta [K00922; EC 2.7.1.153]
- zgc:158659 (134333380): phosphatidylinositol-4,5-bisphosphate 3-kinase catalytic subunit alpha/beta/delta [K00922; EC 2.7.1.153]
- pik3cd (134333849): phosphatidylinositol-4,5-bisphosphate 3-kinase catalytic subunit alpha/beta/delta [K00922; EC 2.7.1.153]
- ctsk (134310793): cathepsin K [K01371; EC 3.4.22.38]
- fadd (134331432): FAS-associated death domain protein [K02373]
- nfkb1 (134335969): nuclear factor NF-kappa-B p105 subunit [K02580]
- pik3r1 (134303620): phosphoinositide-3-kinase regulatory subunit alpha/beta/delta [K02649]
- pik3r3b (134317232): phosphoinositide-3-kinase regulatory subunit alpha/beta/delta [K02649]
- ripk1l (134312450): receptor-interacting serine/threonine-protein kinase 1 [K02861; EC 2.7.11.1]
- tnfa (134300867): tumor necrosis factor a (TNF superfamily, member 2) [K03156]
- cd40 (134333506): tumor necrosis factor receptor superfamily member 5 [K03160]
- traf3 (134324995): TNF receptor-associated factor 3 [K03174]
- map2k1 (134322800): dual specificity mitogen-activated protein kinase kinase 1 isoform X1 [K04368; EC 2.7.12.2]
- map2k2b (134302311): dual specificity mitogen-activated protein kinase kinase 2b [K04369; EC 2.7.12.2]
- map2k2a (134331486): dual specificity mitogen-activated protein kinase kinase 2a [K04369; EC 2.7.12.2]
- mapk3 (134300216): mitogen-activated protein kinase 3 [K04371; EC 2.7.11.24]
- mapk1 (134335674): mitogen-activated protein kinase 1 [K04371; EC 2.7.11.24]
- fosab (134319796): proto-oncogene protein c-fos [K04379]
- si:ch211-153j24.3 (134320503): proto-oncogene protein c-fos [K04379]
- 134325251: proto-oncogene protein c-fos [K04379]
- rac1b (134300076): Ras-related C3 botulinum toxin substrate 1 [K04392]
- rac1a (134321546): Ras-related C3 botulinum toxin substrate 1 [K04392]
- 134316472: caspase 8 [K04398; EC 3.4.22.61]
- casp8 (134316473): caspase 8 [K04398; EC 3.4.22.61]
- casp8l1 (134317029): caspase 8 [K04398; EC 3.4.22.61]
- casp10 (134324732): caspase 8 [K04398; EC 3.4.22.61]
- tab1 (134317095): TAK1-binding protein 1 [K04403]
- tab2 (134319847): TAK1-binding protein 2 [K04404]
- map3k8 (134321849): mitogen-activated protein kinase kinase kinase 8 [K04415; EC 2.7.11.25]
- map3k7 (134320456): mitogen-activated protein kinase kinase kinase 7 isoform X1 [K04427; EC 2.7.11.25]
- map2k4b (134321183): dual specificity mitogen-activated protein kinase kinase 4b isoform X1 [K04430; EC 2.7.12.2]
- map2k4a (134334263): dual specificity mitogen-activated protein kinase kinase 4a isoform X1 [K04430; EC 2.7.12.2]
- map2k7 (134328679): dual specificity mitogen-activated protein kinase kinase 7 isoform X1 [K04431; EC 2.7.12.2]
- map2k6 (134321172): dual specificity mitogen-activated protein kinase kinase 6 [K04433; EC 2.7.12.2]
- mapk8a (134314565): mitogen-activated protein kinase 8 isoform X1 [K04440; EC 2.7.11.24]
- mapk8b (134321522): mitogen-activated protein kinase 8 isoform X1 [K04440; EC 2.7.11.24]
- mapk9 (134330371): mitogen-activated protein kinase 9 isoform X1 [K04440; EC 2.7.11.24]
- mapk10 (134330639): mitogen-activated protein kinase 10 isoform X1 [K04440; EC 2.7.11.24]
- mapk11 (134313561): mitogen-activated protein kinase 11 [K04441; EC 2.7.11.24]
- mapk14a (134318167): mitogen-activated protein kinase 14A isoform X1 [K04441; EC 2.7.11.24]
- mapk13 (134318288): mitogen-activated protein kinase 13 isoform X1 [K04441; EC 2.7.11.24]
- mapk12b (134323200): mitogen-activated protein kinase 12b [K04441; EC 2.7.11.24]
- mapk12a (134323293): mitogen-activated protein kinase 12 isoform X1 [K04441; EC 2.7.11.24]
- zgc:171775 (134333956): STKc_p38 domain-containing protein [K04441; EC 2.7.11.24]
- june (134303335): transcription factor AP-1 [K04448]
- 134312443: transcription factor AP-1 [K04448]
- jun (134320007): transcription factor AP-1 [K04448]
- akt3a (134314460): RAC-gamma serine/threonine-protein kinase [K04456; EC 2.7.11.1]
- akt2 (134323453): RAC-beta serine/threonine-protein kinase isoform X1 [K04456; EC 2.7.11.1]
- akt1 (134324983): RAC-alpha serine/threonine-protein kinase isoform X1 [K04456; EC 2.7.11.1]
- akt3b (134328279): RAC-gamma serine/threonine-protein kinase [K04456; EC 2.7.11.1]
- chuk (134314813): inhibitor of nuclear factor kappa-B kinase subunit alpha [K04467; EC 2.7.11.10]
- il1b (134332261): interleukin-1 beta [K04519]
- irf9 (134321518): interferon regulatory factor 9 [K04693]
- myd88 (134300772): myeloid differentiation primary response protein MyD88 [K04729]
- irak1 (134318500): interleukin-1 receptor-associated kinase 1 isoform X1 [K04730; EC 2.7.11.1]
- irak4 (134311313): interleukin-1 receptor-associated kinase 4 [K04733; EC 2.7.11.1]
- nfkbiaa (134320924): NF-kappa-B inhibitor alpha [K04734]
- nfkbiab (134325815): NF-kappa-B inhibitor alpha [K04734]
- rela (134326502): transcription factor p65 [K04735]
- 134323859: interferon receptor 2 [K05131]
- tlr1 (134336038): toll-like receptor 1 [K05398]
- bpifcl (134318530): lipopolysaccharide-binding protein [K05399]
- tlr3 (134327101): toll-like receptor 3 [K05401]
- 134331233: toll-interacting protein [K05402]
- tollip (134331524): toll-interacting protein [K05402]
- tirap (134322062): toll-interleukin 1 receptor (TIR) domain-containing adaptor protein [K05403]
- tlr7 (134324045): toll-like receptor 7 [K05404]
- il6 (134301525): interleukin-6 [K05405]
- il12a (134302828): interleukin-12 subunit alpha [K05406]
- 134312020: C-C motif chemokine 3 [K05408]
- tbk1 (134313667): serine/threonine-protein kinase TBK1 [K05410; EC 2.7.11.10]
- irf3 (134321090): interferon regulatory factor 3 [K05411]
- 134301647: interferon alpha [K05414]
- 134301662: interferon alpha [K05414]
- 134301672: interferon alpha [K05414]
- 134301682: interferon alpha [K05414]
- 134309219: interferon alpha [K05414]
- il12ba (134318680): interleukin 12Ba [K05425]
- il12b2 (134323384): interleukin 12B [K05425]
- ticam1 (134331718): toll-like receptor adapter molecule 1 [K05842]
- ikbkb (134318101): inhibitor of nuclear factor kappa-B kinase subunit beta isoform X1 [K07209; EC 2.7.11.10]
- ikbkg (134333573): NF-kappa-B essential modulator isoform X1 [K07210]
- ikbke (134301487): inhibitor of nuclear factor kappa-B kinase subunit epsilon isoform X1 [K07211; EC 2.7.11.10]
- irf5 (134313025): interferon regulatory factor 5 [K09446]
- irf7 (134309402): interferon regulatory factor 7 [K09447]
- cxcl8b.3 (134311719): interleukin-8b.3 [K10030]
- cxcl19 (134311946): C-X-C motif chemokine 19 [K10030]
- cxcl8a (134326105): C-X-C motif chemokine 2 isoform X1 [K10030]
- tlr18 (134310788): toll-like receptor 2 [K10159]
- tlr2 (134328550): toll-like receptor 2 [K10159]
- 134315113: toll-like receptor 4 [K10160]
- tlr9 (134318033): toll-like receptor 9 [K10161]
- 134324267: toll-like receptor 6 [K10169]
- 134324044: toll-like receptor 8 [K10170]
- 134312101: tyrosine-protein kinase JAK1-like [K11217; EC 2.7.10.2]
- jak1 (134317246): tyrosine-protein kinase JAK1 [K11217; EC 2.7.10.2]
- tyk2 (134330751): non-receptor tyrosine-protein kinase TYK2 [K11219; EC 2.7.10.2]
- stat1a (134304237): signal transducer and activator of transcription 1 [K11220]
- 134324528: signal transducer and activator of transcription 1 [K11220]
- stat2 (134317205): signal transducer and activator of transcription 2 [K11221]
